A KEGG organism pathway
Organism: Anaeromyxobacter oryzae (Prokaryotes > Bacteria > Myxococcota > Anaeromyxobacter)
Genes are placed on KEGG's reference pathway by orthology. The organism may not use every step.

Reaction sequence 1
1) L-Glutamate => N-Acetyl-L-glutamate. Acetyl-CoA + L-Glutamate <=> CoA + N-Acetyl-L-glutamate (R00259, EC 2.3.1.1). Catalysed by glutamate N-acetyltransferase / amino-acid N-acetyltransferase: argJ (AMOR_09490), AMOR_32330.
2) N-Acetyl-L-glutamate => N-Acetyl-L-glutamate 5-phosphate. ATP + N-Acetyl-L-glutamate <=> ADP + N-Acetyl-L-glutamate 5-phosphate (R02649, EC 2.7.2.8). Catalysed by acetylglutamate kinase: AMOR_27140.
3) N-Acetyl-L-glutamate 5-phosphate => N-Acetyl-L-glutamate 5-semialdehyde. N-Acetyl-L-glutamate 5-semialdehyde + Orthophosphate + NADP+ <=> N-Acetyl-L-glutamate 5-phosphate + NADPH + H+ (R03443, EC 1.2.1.38). Catalysed by N-acetyl-gamma-glutamyl-phosphate reductase: argC_2 (AMOR_32340).
4) N-Acetyl-L-glutamate 5-semialdehyde => N-Acetylornithine. N-Acetylornithine + 2-Oxoglutarate <=> N-Acetyl-L-glutamate 5-semialdehyde + L-Glutamate (R02283, EC 2.6.1.11). Catalysed by acetylornithine/N-succinyldiaminopimelate aminotransferase: argD_2 (AMOR_49350).
5) N-Acetylornithine => L-Ornithine. N-Acetylornithine + H2O <=> Acetate + L-Ornithine (R00669, EC 3.5.1.16). Catalysed by acetylornithine deacetylase: AMOR_32120. Alternatively: N-Acetylornithine + L-Glutamate <=> L-Ornithine + N-Acetyl-L-glutamate (R02282, EC 2.3.1.35). Catalysed by glutamate N-acetyltransferase / amino-acid N-acetyltransferase: argJ, AMOR_32330.

Reaction sequence 2
1) Carbamoyl phosphate + L-Ornithine => L-Citrulline. Carbamoyl phosphate + L-Ornithine <=> Orthophosphate + L-Citrulline (R01398, EC 2.1.3.3). Catalysed by ornithine carbamoyltransferase: argF (AMOR_49360).
2) L-Citrulline + L-Aspartate => N-(L-Arginino)succinate. ATP + L-Citrulline + L-Aspartate <=> AMP + Diphosphate + N-(L-Arginino)succinate (R01954, EC 6.3.4.5). Catalysed by argininosuccinate synthase: argG (AMOR_03410).
3) N-(L-Arginino)succinate => L-Arginine + Fumarate. N-(L-Arginino)succinate <=> Fumarate + L-Arginine (R01086, EC 4.3.2.1). Catalysed by argininosuccinate lyase: argH (AMOR_29310).

Reaction sequence 3 (genes listed for only part of it)
1) Ammonia => L-Glutamine. ATP + L-Glutamate + Ammonia <=> ADP + Orthophosphate + L-Glutamine (R00253, EC 6.3.1.2). Catalysed by glutamine synthetase: glnA (AMOR_23880).
2) L-Glutamine => Carbamoyl phosphate. 2 ATP + L-Glutamine + HCO3- + H2O <=> 2 ADP + Orthophosphate + L-Glutamate + Carbamoyl phosphate (R00575, EC 6.3.5.5). Catalysed by carbamoyl-phosphate synthase large subunit: carB (AMOR_55990); carbamoyl-phosphate synthase small subunit: carA (AMOR_54700).
3) Carbamoyl phosphate => L-Citrulline. Reaction R01398 (argF), as in step 1 of reaction sequence 2.
4) L-Citrulline => N-(L-Arginino)succinate. Reaction R01954 (argG), as in step 2 of reaction sequence 2.
5) N-(L-Arginino)succinate => L-Arginine. Reaction R01086 (argH), as in step 3 of reaction sequence 2.
6) L-Arginine => CO2 + Ammonia. Reaction R13308. No gene is listed for this step.

Further reactions
* N-Acetyl-L-citrulline => L-Citrulline. N-Acetyl-L-citrulline + H2O <=> Acetate + L-Citrulline (R09107, EC 3.5.1.16). Catalysed by acetylornithine deacetylase: AMOR_32120.
* LysW-L-glutamyl 5-phosphate => LysW-L-glutamate 5-semialdehyde. LysW-L-glutamyl 5-phosphate + NADPH + H+ <=> LysW-L-glutamate 5-semialdehyde + NADP+ + Orthophosphate (R10931, EC 1.2.1.106). Catalysed by [amino group carrier protein]-6-phospho-L-2-aminoadipate/5-phospho-L-glutamate reductase: argC_1 (AMOR_27130).
* L-Glutamate <=> Ammonia. L-Glutamate + NAD+ + H2O <=> 2-Oxoglutarate + Ammonia + NADH + H+ (R00243, EC 1.4.1.2, 1.4.1.3). Catalysed by glutamate dehydrogenase (NAD(P)+): AMOR_56170; glutamate dehydrogenase: AMOR_14780.
* L-Glutamate <=> Ammonia. L-Glutamate + NADP+ + H2O <=> 2-Oxoglutarate + Ammonia + NADPH + H+ (R00248, EC 1.4.1.3, 1.4.1.4). Catalysed by glutamate dehydrogenase (NAD(P)+): AMOR_56170; glutamate dehydrogenase (NADP+): gdhA (AMOR_44720).
* L-Glutamine => Ammonia. L-Glutamine + H2O <=> L-Glutamate + Ammonia (R00256, EC 3.5.1.2, 6.3.5.5). Catalysed by carbamoyl-phosphate synthase large subunit: carB; carbamoyl-phosphate synthase small subunit: carA; phosphoribosylformylglycinamidine synthase subunit PurQ / glutaminase: purQ (AMOR_17800).
* Urea => Ammonia + HCO3-. Urea + 2 H2O <=> HCO3- + 2 Ammonia (R13420, EC 3.5.1.5). Catalysed by urease subunit alpha: ureC (AMOR_23470); urease subunit gamma/beta: ureAB (AMOR_23480).
* 2-Oxoglutarate => L-Glutamate. L-Aspartate + 2-Oxoglutarate <=> Oxaloacetate + L-Glutamate (R00355, EC 2.6.1.1). Catalysed by aspartate aminotransferase: AMOR_41840.

This pathway is Arginine biosynthesis - Anaeromyxobacter oryzae.
KEGG pathway aory00220
Class: Metabolism > Amino acid metabolism

Modules complete in this genome
* Ornithine biosynthesis, glutamate => ornithine (M00028)
* Arginine biosynthesis, ornithine => arginine (M00844)
